Organism: Kutzneria buriramensis. Proteins placed by automatic annotation (unreviewed entries).

Member: purine-nucleoside phosphorylase (EC 2.4.2.1). Genes: BCF44_13728 (A0A3E0G5J7)
  a purine D-ribonucleoside + phosphate = a purine nucleobase + alpha-D-ribose 1-phosphate [RHEA:19805]
Member: purine-nucleoside phosphorylase (EC 2.4.2.1). Genes: BCF44_101748 (A0A3E0IAH5)
  a purine 2'-deoxy-D-ribonucleoside + phosphate = a purine nucleobase + 2-deoxy-alpha-D-ribose 1-phosphate [RHEA:36431]

Pathway: purine nucleoside salvage (purine metabolism) in Kutzneria buriramensis.
